Lipoprotein biosynthesis (signal peptide cleavage) in Vibrio anguillarum

Class: Protein modification. Proteins placed by automatic annotation (unreviewed entries).

Other members. Genes: lspA (DYL72_10965, A0A1Q1KP87)
